Organism: Bombilactobacillus bombi. Proteins placed by automatic annotation (unreviewed entries).

Sub-pathway: AMP from IMP
Step 1 of 2: adenylosuccinate synthase (EC 6.3.4.4). Genes: purA (DS831_02825, A0A417ZK83)
  IMP + L-aspartate + GTP = N(6)-(1,2-dicarboxyethyl)-AMP + GDP + phosphate + 2 H(+) [RHEA:15753]
Step 2 of 2: adenylosuccinate lyase (EC 4.3.2.2). Genes: DS831_08800 (A0A3R6UY63)
  (2S)-2-[5-amino-1-(5-phospho-beta-D-ribosyl)imidazole-4-carboxamido]succinate = 5-amino-1-(5-phospho-beta-D-ribosyl)imidazole-4-carboxamide + fumarate [RHEA:23920]
  N(6)-(1,2-dicarboxyethyl)-AMP = fumarate + AMP [RHEA:16853]

Pathway: AMP biosynthesis via de novo pathway (purine metabolism) in Bombilactobacillus bombi.
